Flp/Tad pili in Methanoculleus bourgensis

Genome GCF_900036045.1 (Euryarchaeota); 1 of 12 orthologous groups present.

- TadD, Flp/Tad pilus assembly pilotin TadD, contains TPR repeats (COG5010): MAB1_RS12810 (WP_062265952.1, 1319 aa)
Not found in this genome: CpaA (COG4960), CpaB (COG3745), CpaC (COG4964), CpaE (COG4963), CpaF (COG4962), Flp (COG3847), RcpB (COG6008), TadB (COG4965), TadC (COG2064), TadE (COG4961), TadF (COG6007)
